Energy Metabolism in Mycobacterium interjectum type strain ATCC 51457
Subsystem of EMBL GEMs Mycobacterium interjectum type strain ATCC 51457, a genome-scale metabolic model of Mycobacterium interjectum type strain ATCC 51457. It holds 4 reactions and 5 genes.
The model file names no subsystems; reactions are grouped by the subsystem or pathway that their identifiers have in BiGG, VMH, KEGG or MetaCyc, so a group may be only a fragment of its pathway.

1. Flavodoxin : nadp reductase (FLNDPR2r)
   2 Flavodoxin reduced + H+ + NADH + 2 NADP+ <=> 2 Flavodoxin semi oxidized + NAD+ + 2 NADPH  (cytosol)
   Genes: WP_066908709.1 and WP_066911816.1

2. Ferredoxin : nadp reductase (FRNDPR2r)
   H+ + NADH + 2 NADP+ + Ferredoxin (reduced form 4:2) => NAD+ + 2 NADPH + Ferredoxin (oxidized form 4:2)  (cytosol)
   Genes: WP_066908709.1 and WP_066911816.1

3. Hydrogenase (menaquinone8: 2 protons) (HYD2)
   2 H+ [cytosol] + H2 [cytosol] + Menaquinone 8 [cytosol] => Menaquinol 8 [cytosol] + 2 H+ [extracellular space]
   Genes: WP_066909617.1 and WP_066909620.1

4. Succinate dehydrogenase cytochrome b (SUCD3)
   FADH2 + Ubiquinone => FAD + Ubiquinol  (cytosol)
   Genes: WP_066907884.1